Cell cycle organisation > organellar DNA replication > genome stability maintenance > DNA translocase (RecG)
Brassica napus, MapMan bin assignment (PLAZA 5.0)

Identifier: 13.5.8.2
Parent bin: Cell cycle organisation > organellar DNA replication > genome stability maintenance

Genes assigned to this bin (2):
- A06p44440
- C07p31870
